Organism: Comamonas thiooxydans. Proteins placed by automatic annotation (unreviewed entries).

Sub-pathway: FMN from riboflavin (ATP route)
Step 1 of 1: riboflavin kinase (EC 2.7.1.26); FAD synthase (EC 2.7.7.2). Genes: P608_00235 (A0A0E3C744)
  riboflavin + ATP = FMN + ADP + H(+) [RHEA:14357]
  FMN + ATP + H(+) = FAD + diphosphate [RHEA:17237]

Pathway: FMN biosynthesis (cofactor biosynthesis) in Comamonas thiooxydans.
